superpathway of gibberellin GA12 biosynthesis

Organism: Vitis vinifera
Source: GrapeCyc enzyme list, placed on PMN pathways by enzyme name (computationally predicted pathway/genome database)

Reaction steps:
[ent-kaurene biosynthesis I]
1. geranylgeranyl diphosphate => (-)-ent-copalyl diphosphate (EC 5.5.1.13; 5.5.1.13-RXN)
   enzyme: ent-copalyl diphosphate synthase, encoded by Vitvi07g00127, Vitvi07g00130
2. (-)-ent-copalyl diphosphate => diphosphate + ent-kaurene (EC 4.2.3.19; 4.2.3.19-RXN)
   enzyme: ent-kaurene synthase, encoded by Vitvi19g01734
[GA12 biosynthesis]
3. H+ + ent-kaurene + dioxygen + NADPH => H2O + NADP+ + ent-kaurenol (EC 1.14.13.78; 1.14.13.78-RXN)
   no enzyme is linked to this step in the database
4. ent-kaurenol + NADPH + H+ + dioxygen => ent-kaurenal + NADP+ + 2 H2O (EC 1.14.13.78; RXN-5242)
   no enzyme is linked to this step in the database
5. ent-kaurenal + NADPH + dioxygen => ent-kaur-16-en-19-oate + NADP+ + H2O (EC 1.14.13.78; RXN-7580)
   enzyme: ent-kaur-16-en-19-al oxidase, encoded by Vitvi18g04201, Vitvi00g04654
6. H+ + ent-kaur-16-en-19-oate + dioxygen + NADPH => ent-7α-hydroxykaur-16-en-19-oate + H2O + NADP+ (EC 1.14.13.79; 1.14.13.79-RXN)
   no enzyme is linked to this step in the database
7. ent-7α-hydroxykaur-16-en-19-oate + NADPH + H+ + dioxygen => gibberellin A12-aldehyde + NADP+ + 2 H2O (EC 1.14.13.79; RXN1F-160)
   no enzyme is linked to this step in the database
8. gibberellin A12-aldehyde + NADPH + dioxygen => gibberellin A12 + NADP+ + H2O (EC 1.14.13.79; RXN1F-161)
   no enzyme is linked to this step in the database

Genes (5): Vitvi07g00127, Vitvi07g00130, Vitvi19g01734, Vitvi18g04201, Vitvi00g04654

Identifier: PWY-5053
Pathway class: Gibberellin and Gibberellin Precursor Biosynthesis
Sub-pathways: GA12 biosynthesis; ent-kaurene biosynthesis I
Linked pathways: geranylgeranyl diphosphate -> geranylgeranyl diphosphate biosynthesis
Evidence in the reference record: computational

Summary (from the reference record of this pathway):
Note: The existence of this superpathway in poplar has been computationally predicted. A preliminary review by a curator indicates that the pathway might be relevant in poplar. Most importantly, GA12, which is derived from ent-kaurene, and many of its downstream products have been detected in Populus species [PMID 10888850, 11941469, 11867101, 19228336] and the steps of GA12 biosynthesis appear to be conserved among higher plants [PMID 16236158]. In addition, there is evidence for the transcription of a putative ent-copalyl diphosphate synthase in Populus tremula [PMID 16236158]. Nevertheless, the existence of this pathway in poplar has not been experimentally verified. For more information on the pathway please refer to the corresponding PlantCyc pathway linked to this page and please refer to the component subpathways linked to this pathway.
